# Protein homeostasis > ubiquitin-proteasome system > N-degron pathways > Ac/N-degron pathway > Doa10 E3 ubiquitin ligase complex > E2 ubiquitin-conjugating component Ubc32

Organism: Chenopodium quinoa
Source: MapMan bin assignment (MapMan store resource 546)

Genes assigned to this bin (2):
- aur62016122-ra
- aur62041394-ra

Identifier: 19.2.1.1.1.2
Parent bin: Protein homeostasis > ubiquitin-proteasome system > N-degron pathways > Ac/N-degron pathway > Doa10 E3 ubiquitin ligase complex
